A KEGG organism pathway
Organism: Sphingomonas taxi (Prokaryotes > Bacteria > Alphaproteobacteria > Sphingomonas)
The steps and any description are KEGG's general ones. This genome's genes are matched to them by orthology.

Reaction sequence 1 (genes listed for only part of it):
(1) Geranylgeranyl diphosphate => Prephytoene diphosphate. 2 Geranylgeranyl diphosphate <=> Diphosphate + Prephytoene diphosphate (R02065, EC 2.5.1.32). Catalysed by 15-cis-phytoene synthase: MC45_00735, MC45_14215.
(2) Prephytoene diphosphate => 15-cis-Phytoene. Prephytoene diphosphate <=> Diphosphate + 15-cis-Phytoene (R04218, EC 2.5.1.32). Catalysed by 15-cis-phytoene synthase: MC45_00735, MC45_14215.
(3) 15-cis-Phytoene => 15,9'-dicis-Phytofluene. Reaction R09653. No gene is listed for this step.
(4) 15,9'-dicis-Phytofluene => 9,15,9'-tricis-zeta-Carotene. Reaction R09654. No gene is listed for this step.
(5) 9,15,9'-tricis-zeta-Carotene => 9,9'-dicis-zeta-Carotene. Reaction R09655. No gene is listed for this step.
(6) 9,9'-dicis-zeta-Carotene => 7,9,9'-tricis-Neurosporene. Reaction R09656. No gene is listed for this step.
(7) 7,9,9'-tricis-Neurosporene => 7,9,7',9'-tetracis-Lycopene. Reaction R09658. No gene is listed for this step.
(8) 7,9,7',9'-tetracis-Lycopene => Lycopene. Reaction R07512. No gene is listed for this step.
(9) From the product of step 2: 15-cis-Phytoene => all-trans-Phytofluene. 15-cis-Phytoene + Acceptor <=> all-trans-Phytofluene + Reduced acceptor (R09692, EC 1.3.99.28, 1.3.99.29, 1.3.99.31). Catalysed by phytoene desaturase: MC45_14760.
(10) all-trans-Phytofluene => all-trans-zeta-Carotene. all-trans-Phytofluene + Acceptor <=> all-trans-zeta-Carotene + Reduced acceptor (R04787, EC 1.3.99.28, 1.3.99.29, 1.3.99.31). Catalysed by phytoene desaturase: MC45_14760.
(11) all-trans-zeta-Carotene => all-trans-Neurosporene. all-trans-zeta-Carotene + Reduced acceptor + Oxygen <=> all-trans-Neurosporene + 2 H2O + Acceptor (R04798, EC 1.3.99.26, 1.3.99.28, 1.3.99.31). Catalysed by phytoene desaturase: MC45_14760.
(12) all-trans-Neurosporene => Lycopene. all-trans-Neurosporene + Reduced acceptor + Oxygen <=> Lycopene + Acceptor + 2 H2O (R04800, EC 1.3.99.26, 1.3.99.31). Catalysed by phytoene desaturase: MC45_14760.

Reaction sequence 2:
(1) beta-Carotene => Echinenone. beta-Carotene + 2 Reduced acceptor + 2 Oxygen <=> Echinenone + 2 Acceptor + 3 H2O (R05345, EC 1.14.99.63). Catalysed by beta-carotene/zeaxanthin 4-ketolase: MC45_05465.
(2) Echinenone => Canthaxanthin. Echinenone + 2 Reduced acceptor + 2 Oxygen <=> Canthaxanthin + 2 Acceptor + 3 H2O (R07563, EC 1.14.99.63). Catalysed by beta-carotene/zeaxanthin 4-ketolase: MC45_05465.
(3) Canthaxanthin => Phoenicoxanthin. Canthaxanthin + 2 Reduced ferredoxin + H+ + Oxygen <=> Phoenicoxanthin + 2 Oxidized ferredoxin + H2O (R07568, EC 1.14.15.24). Catalysed by beta-carotene 3-hydroxylase: MC45_05470, MC45_13565.
(4) Phoenicoxanthin => Astaxanthin. Phoenicoxanthin + 2 Reduced ferredoxin + H+ + Oxygen <=> Astaxanthin + 2 Oxidized ferredoxin + H2O (R07572, EC 1.14.15.24). Catalysed by beta-carotene 3-hydroxylase: MC45_05470, MC45_13565.

Reaction sequence 3:
(1) Lycopene <=> gamma-Carotene (R05341, EC 5.5.1.19). Catalysed by lycopene beta-cyclase: MC45_14765.
(2) gamma-Carotene <=> beta-Carotene (R03824, EC 5.5.1.19). Catalysed by lycopene beta-cyclase: MC45_14765.
(3) beta-Carotene => beta-Cryptoxanthin. beta-Carotene + 2 Reduced ferredoxin + H+ + Oxygen <=> beta-Cryptoxanthin + 2 Oxidized ferredoxin + H2O (R07558, EC 1.14.15.24). Catalysed by beta-carotene 3-hydroxylase: MC45_05470, MC45_13565.
(4) beta-Cryptoxanthin => Zeaxanthin. beta-Cryptoxanthin + 2 Reduced ferredoxin + H+ + Oxygen <=> Zeaxanthin + 2 Oxidized ferredoxin + H2O (R07559, EC 1.14.15.24). Catalysed by beta-carotene 3-hydroxylase: MC45_05470, MC45_13565.

Reaction sequence 4 (genes listed for only part of it):
(1) Lycopene => delta-Carotene. Reaction R06963. No gene is listed for this step.
(2) delta-Carotene <=> alpha-Carotene (R06962, EC 5.5.1.19). Catalysed by lycopene beta-cyclase: MC45_14765.
(3) alpha-Carotene => Zeinoxanthin. alpha-Carotene + 2 Reduced ferredoxin + H+ + Oxygen <=> Zeinoxanthin + 2 Oxidized ferredoxin + H2O (R07530, EC 1.14.15.24). Catalysed by beta-carotene 3-hydroxylase: MC45_05470, MC45_13565.
(4) Zeinoxanthin => Lutein. Reaction R07531. No gene is listed for this step.

Further reactions:
- Prephytoene diphosphate => 15-cis-Phytoene. Prephytoene diphosphate <=> all-trans-Phytoene + Diphosphate (R07270, EC 2.5.1.32). Catalysed by 15-cis-phytoene synthase: MC45_00735, MC45_14215.
- all-trans-Neurosporene <=> beta-Zeacarotene (R04801, EC 5.5.1.19). Catalysed by lycopene beta-cyclase: MC45_14765.
- beta-Zeacarotene <=> 7,8-Dihydro-beta-carotene (R07856, EC 5.5.1.19). Catalysed by lycopene beta-cyclase: MC45_14765.
- (3R,2'S)-Myxol 2'-alpha-L-fucoside => (3S,2'S)-4-Ketomyxol 2'-alpha-L-fucoside. (3R,2'S)-Myxol 2'-alpha-L-fucoside + 2 Reduced acceptor + 2 Oxygen <=> (3S,2'S)-4-Ketomyxol 2'-alpha-L-fucoside + 2 Acceptor + 3 H2O (R07557, EC 1.14.99.64). Catalysed by beta-carotene/zeaxanthin 4-ketolase: MC45_05465.
- alpha-Cryptoxanthin => Lutein. alpha-Cryptoxanthin + 2 Reduced ferredoxin + H+ + Oxygen <=> Lutein + 2 Oxidized ferredoxin + H2O (R07851, EC 1.14.15.24). Catalysed by beta-carotene 3-hydroxylase: MC45_05470, MC45_13565.
- Echinenone => 3'-Hydroxyechinenone. Echinenone + 2 Reduced ferredoxin + H+ + Oxygen <=> 3'-Hydroxyechinenone + 2 Oxidized ferredoxin + H2O (R07561, EC 1.14.15.24). Catalysed by beta-carotene 3-hydroxylase: MC45_05470, MC45_13565.
- 3'-Hydroxyechinenone => Phoenicoxanthin. 3'-Hydroxyechinenone + 2 Reduced acceptor + 2 Oxygen <=> Phoenicoxanthin + 2 Acceptor + 3 H2O (R07566, EC 1.14.99.64). Catalysed by beta-carotene/zeaxanthin 4-ketolase: MC45_05465.
- 3'-Hydroxyechinenone => Adonixanthin. 3'-Hydroxyechinenone + 2 Reduced ferredoxin + H+ + Oxygen <=> Adonixanthin + 2 Oxidized ferredoxin + H2O (R07569, EC 1.14.15.24). Catalysed by beta-carotene 3-hydroxylase: MC45_05470, MC45_13565.
- Adonixanthin => Astaxanthin. Adonixanthin + 2 Reduced acceptor + 2 Oxygen <=> Astaxanthin + 2 Acceptor + 3 H2O (R07573, EC 1.14.99.64). Catalysed by beta-carotene/zeaxanthin 4-ketolase: MC45_05465.
- Echinenone => 3-Hydroxyechinenone. Echinenone + 2 Reduced ferredoxin + H+ + Oxygen <=> 3-Hydroxyechinenone + 2 Oxidized ferredoxin + H2O (R07562, EC 1.14.15.24). Catalysed by beta-carotene 3-hydroxylase: MC45_05470, MC45_13565.
- 3-Hydroxyechinenone => Phoenicoxanthin. 3-Hydroxyechinenone + 2 Reduced acceptor + 2 Oxygen <=> Phoenicoxanthin + 2 Acceptor + 3 H2O (R07567, EC 1.14.99.63). Catalysed by beta-carotene/zeaxanthin 4-ketolase: MC45_05465.
- 3-Hydroxyechinenone => Adonixanthin. 3-Hydroxyechinenone + 2 Reduced ferredoxin + H+ + Oxygen <=> Adonixanthin + 2 Oxidized ferredoxin + H2O (R07570, EC 1.14.15.24). Catalysed by beta-carotene 3-hydroxylase: MC45_05470, MC45_13565.
- Zeaxanthin => Adonixanthin. Zeaxanthin + 2 Reduced acceptor + 2 Oxygen <=> Adonixanthin + 2 Acceptor + 3 H2O (R07571, EC 1.14.99.64). Catalysed by beta-carotene/zeaxanthin 4-ketolase: MC45_05465.
- beta-Cryptoxanthin => 3'-Hydroxyechinenone. beta-Cryptoxanthin + 2 Reduced acceptor + 2 Oxygen <=> 3'-Hydroxyechinenone + 2 Acceptor + 3 H2O (R07564, EC 1.14.99.63). Catalysed by beta-carotene/zeaxanthin 4-ketolase: MC45_05465.
- beta-Cryptoxanthin => 3-Hydroxyechinenone. beta-Cryptoxanthin + 2 Reduced acceptor + 2 Oxygen <=> 3-Hydroxyechinenone + 2 Acceptor + 3 H2O (R07565, EC 1.14.99.64). Catalysed by beta-carotene/zeaxanthin 4-ketolase: MC45_05465.

Compounds on the reference map, across all species:
Geranylgeranyl diphosphate; trans,trans-Farnesyl diphosphate; beta-Carotene; Prephytoene diphosphate; Presqualene diphosphate; all-trans-Phytoene; all-trans-Phytofluene; 15-cis-Phytoene; all-trans-zeta-Carotene; all-trans-Neurosporene; Lycopene; alpha-Carotene; beta-Zeacarotene; gamma-Carotene; Abscisate; Zeaxanthin; Antheraxanthin; Astaxanthin; Canthaxanthin; Capsanthin; Capsorubin; delta-Carotene; Zeinoxanthin; beta-Cryptoxanthin; Echinenone; Lutein; Neoxanthin; Neurosporaxanthin; Torulene; Violaxanthin; Strigol; Phaseic acid; 9'-cis-Neoxanthin; 9-cis-Violaxanthin; Xanthoxin; Xanthoxic acid; Abscisic aldehyde; Abscisic alcohol; 8'-Hydroxyabscisate; 9,9'-dicis-zeta-Carotene; 7,9,7',9'-tetracis-Lycopene; 1'-Hydroxy-gamma-carotene; 1'-Hydroxytorulene; 1'-Hydroxy-gamma-carotene glucoside; 1'-Hydroxy-gamma-carotene glucoside ester; 3,4-Dehydrolycopene; 3,4-Dehydrorhodopin; Anhydrorhodovibrin; Rhodovibrin; Hydroxyspirilloxanthin; Spirilloxanthin; 2-Ketospirilloxanthin; 2,2'-Diketospirilloxanthin; 3,4-Dihydroanhydrorhodovibrin; 3',4'-Dihydrorhodovibrin; 3,4,3',4'-Tetrahydrospirilloxanthin; Chloroxanthin; 3,4-Dihydrospheroidene; Demethylspheroidene; Spheroidene; Hydroxyspheroidene; Spheroidenone; Hydroxyspheroidenone; Chlorobactene; Hydroxychlorobactene; Hydroxychlorobactene glucoside; Hydroxychlorobactene glucoside ester; (2'S)-Deoxymyxol 2'-(2,4-di-O-methyl-alpha-L-fucoside); (3R,2'S)-Myxol 2'-(2,4-di-O-methyl-alpha-L-fucoside); (2'S)-Deoxymyxol 2'-alpha-L-fucoside; (3R,2'S)-Myxol 2'-alpha-L-fucoside; (3S,2'S)-4-Ketomyxol 2'-alpha-L-fucoside; Isorenieratene; 3'-Hydroxyechinenone; 3-Hydroxyechinenone; Phoenicoxanthin; Adonixanthin; Zeaxanthin diglucoside; Abscisic acid glucose ester; Dihydrophaseic acid; alpha-Cryptoxanthin; Thermocryptoxanthin; Thermozeaxanthin; Thermobiszeaxanthin; 4,4'-Diapophytoene; 4,4'-Diaponeurosporene; 4,4'-Diaponeurosporenic acid; Glucosyl-4,4'-diaponeurosporenoate; Staphyloxanthin; Rhodopinal; Rhodopinal glucoside; (2S,2'S)-Oscillol; (2S,2'S)-Oscillol 2,2'-di(alpha-L-fucoside); epsilon-Carotene; R.g.-Keto I; R.g.-Keto III; Thiothece-474; Okenone; Caloxanthin; Nostoxanthin; 7,8-Dihydro-beta-carotene; beta-Isorenieratene; Astaxanthin diester; Strigolactone ABC-rings; 5-Deoxystrigol; 7,9,9'-tricis-Neurosporene; 9,15,9'-tricis-zeta-Carotene; 15,9'-dicis-Phytofluene; 1-Hydroxy-1,2-dihydrolycopene; 4,4'-Diapolycopene; 4,4'-Diapolycopenedial; 4,4'-Diaponeurosporen-4-al; 4'-Apo-beta,psi-caroten-4'-al; 9-cis-beta-Carotene; 9-cis-10'-Apo-beta-carotenal; Carlactone; 4,4'-Diapolycopene-4,4'-dioate; Dihydroisopentenyldehydrorhodopin; Isopentenyldehydrorhodopin; Dihydrobisanhydrobacterioruberin; 1'-Hydroxy-1',2'-dihydro-beta,psi-caroten-4'-one; Bisanhydrobacterioruberin; Monoanhydrobacterioruberin; Bacterioruberin; Sorgomol; (11R)-Carlactonoic acid; (11R)-Methyl carlactonoate; (11R)-Hydroxymethyl carlactonoate

This pathway is Carotenoid biosynthesis - Sphingomonas taxi.
KEGG pathway stax00906
Class: Metabolism > Metabolism of terpenoids and polyketides

Modules complete in this genome:
- Lycopene biosynthesis, geranylgeranyl-PP => lycopene (M00097)
- Astaxanthin biosynthesis, beta-carotene => astaxanthin (M01044)
- Zeaxanthin biosynthesis, lycopene => beta-carotene => zeaxanthin (M01045)

Related pathways:
- Terpenoid backbone biosynthesis
